Organism: Pisum sativum
Source: MapMan bin assignment (PLAZA 5.0)

Component psRPL12 (1):
Psat1g056240

Component psRPL13 (1):
Psat4g140640

Component psRPL14 (2):
Psat5g096080, Psat5g284200

Component psRPL15 (1):
Psat6g225000

Component psRPL17 (1):
Psat5g146400

Component psRPL18 (1):
Psat1g016560

Component psRPL21 (1):
Psat6g187560

Component psRPL22 (1):
Psat1g052200

Component psRPL24 (1):
Psat5g249200

Component psRPL27 (1):
Psat5g215240

Component psRPL28 (1):
Psat6g103800

Component psRPL29 (1):
Psat7g055240

Component psRPL31 (1):
Psat6g009240

Component psRPL32 (1):
Psat5g142800

Component psRPL34 (1):
Psat1g199440

Component psRPL3 (1):
Psat5g001240

Component psRPL35 (1):
Psat7g006560

Component psPSRP5 (2):
Psat0s2745g0280, Psat3g082360

Component psPSRP6 (1):
Psat1g221800

Component psRPL4 (1):
Psat4g224360

Component psRPL5 (1):
Psat3g107160

Component psRPL6 (1):
Psat1g066560

Component psRPL9 (1):
Psat7g223760

Component psRPL10 or mtRPL10 (1):
Psat4g007600

Component psRPL11 (1):
Psat5g110320

MapMan bin: Protein biosynthesis > organelle machinery > plastidial ribosome > large ribosomal subunit proteome
Identifier: 17.7.2.1
Parent bin: Protein biosynthesis > organelle machinery > plastidial ribosome
Child terms with annotated genes: Protein biosynthesis > organelle machinery > plastidial ribosome > large ribosomal subunit proteome > component psRPL12 (1); Protein biosynthesis > organelle machinery > plastidial ribosome > large ribosomal subunit proteome > component psRPL13 (1); Protein biosynthesis > organelle machinery > plastidial ribosome > large ribosomal subunit proteome > component psRPL14 (2); Protein biosynthesis > organelle machinery > plastidial ribosome > large ribosomal subunit proteome > component psRPL15 (1); Protein biosynthesis > organelle machinery > plastidial ribosome > large ribosomal subunit proteome > component psRPL17 (1); Protein biosynthesis > organelle machinery > plastidial ribosome > large ribosomal subunit proteome > component psRPL18 (1); Protein biosynthesis > organelle machinery > plastidial ribosome > large ribosomal subunit proteome > component psRPL21 (1); Protein biosynthesis > organelle machinery > plastidial ribosome > large ribosomal subunit proteome > component psRPL22 (1); Protein biosynthesis > organelle machinery > plastidial ribosome > large ribosomal subunit proteome > component psRPL24 (1); Protein biosynthesis > organelle machinery > plastidial ribosome > large ribosomal subunit proteome > component psRPL27 (1); Protein biosynthesis > organelle machinery > plastidial ribosome > large ribosomal subunit proteome > component psRPL28 (1); Protein biosynthesis > organelle machinery > plastidial ribosome > large ribosomal subunit proteome > component psRPL29 (1); Protein biosynthesis > organelle machinery > plastidial ribosome > large ribosomal subunit proteome > component psRPL31 (1); Protein biosynthesis > organelle machinery > plastidial ribosome > large ribosomal subunit proteome > component psRPL32 (1); Protein biosynthesis > organelle machinery > plastidial ribosome > large ribosomal subunit proteome > component psRPL34 (1); Protein biosynthesis > organelle machinery > plastidial ribosome > large ribosomal subunit proteome > component psRPL3 (1); Protein biosynthesis > organelle machinery > plastidial ribosome > large ribosomal subunit proteome > component psRPL35 (1); Protein biosynthesis > organelle machinery > plastidial ribosome > large ribosomal subunit proteome > component psPSRP5 (2); Protein biosynthesis > organelle machinery > plastidial ribosome > large ribosomal subunit proteome > component psPSRP6 (1); Protein biosynthesis > organelle machinery > plastidial ribosome > large ribosomal subunit proteome > component psRPL4 (1); Protein biosynthesis > organelle machinery > plastidial ribosome > large ribosomal subunit proteome > component psRPL5 (1); Protein biosynthesis > organelle machinery > plastidial ribosome > large ribosomal subunit proteome > component psRPL6 (1); Protein biosynthesis > organelle machinery > plastidial ribosome > large ribosomal subunit proteome > component psRPL9 (1); Protein biosynthesis > organelle machinery > plastidial ribosome > large ribosomal subunit proteome > component psRPL10 or mtRPL10 (1); Protein biosynthesis > organelle machinery > plastidial ribosome > large ribosomal subunit proteome > component psRPL11 (1)
